Amino acid metabolism > biosynthesis > shikimate family > tryptophan > phosphoribosyanthranilate isomerase
Brassica rapa, MapMan bin assignment (PLAZA 5.0)

Identifier: 4.1.5.3.3
Parent bin: Amino acid metabolism > biosynthesis > shikimate family > tryptophan

Genes assigned to this bin (1):
- BraA02t04856Z
